Organism: Phytophthora palmivora. Proteins placed by automatic annotation (unreviewed entries).

Sub-pathway: 5,6,7,8-tetrahydrofolate from 7,8-dihydrofolate
Step 1 of 1: dihydrofolate reductase (EC 1.5.1.3); thymidylate synthase (EC 2.1.1.45). Genes: PHPALM_30565 (A0A2P4X4U3)
  (6S)-5,6,7,8-tetrahydrofolate + NADP(+) = 7,8-dihydrofolate + NADPH + H(+) [RHEA:15009]
  dUMP + (6R)-5,10-methylene-5,6,7,8-tetrahydrofolate = 7,8-dihydrofolate + dTMP [RHEA:12104]

Pathway: tetrahydrofolate biosynthesis (cofactor biosynthesis) in Phytophthora palmivora.
